Pyrimidine degradation in Aquihabitans G128

Genome GCF_019048865.1 (Actinomycetota); 6 of 7 orthologous groups present.

- SsuD, Pyrimidine monooxygenase RutA (COG2141; EC 1.14.99.46): KSP35_RS00990 (WP_216998390.1, 321 aa), KSP35_RS01080 (WP_216998406.1, 327 aa), KSP35_RS01210 (WP_216998430.1, 347 aa), KSP35_RS01415 (WP_216998469.1, 336 aa), KSP35_RS01925 (WP_216998563.1, 277 aa), KSP35_RS01935 (WP_216998565.1, 287 aa), KSP35_RS01940 (WP_216998566.1, 320 aa), KSP35_RS02660 (WP_216998695.1, 362 aa), KSP35_RS05210 (WP_216999566.1, 315 aa), KSP35_RS06630 (WP_217000142.1, 350 aa), KSP35_RS07775 (WP_217000611.1, 295 aa), KSP35_RS08200 (WP_217000759.1, 322 aa), KSP35_RS08370 (WP_217000822.1, 298 aa), KSP35_RS08500 (WP_217000865.1, 288 aa), KSP35_RS09020 (WP_217001071.1, 351 aa), KSP35_RS09350 (WP_217001192.1, 335 aa), KSP35_RS09425 (WP_217001218.1, 282 aa), KSP35_RS09740 (WP_217001319.1, 299 aa), KSP35_RS11250 (WP_217001836.1, 296 aa), KSP35_RS12140 (WP_216995718.1, 379 aa), KSP35_RS13345 (WP_216996176.1, 382 aa), KSP35_RS13605 (WP_216996269.1, 337 aa), KSP35_RS13800 (WP_254126761.1, 382 aa), KSP35_RS14470 (WP_216996517.1, 363 aa), KSP35_RS14750 (WP_216996589.1, 316 aa), KSP35_RS15300 (WP_216996687.1, 322 aa), KSP35_RS16635 (WP_216996933.1, 291 aa), KSP35_RS16690 (WP_216996944.1, 320 aa), KSP35_RS18690 (WP_216997287.1, 390 aa), KSP35_RS19480 (WP_216997429.1, 342 aa), KSP35_RS19625 (WP_256444580.1, 281 aa), KSP35_RS21500 (WP_216997813.1, 405 aa), KSP35_RS21505 (WP_216997814.1, 412 aa), KSP35_RS21510 (WP_216997815.1, 448 aa), KSP35_RS21525 (WP_216997818.1, 342 aa), KSP35_RS22825 (WP_216998061.1, 294 aa), KSP35_RS22935 (WP_216998079.1, 315 aa), KSP35_RS23000 (WP_216998091.1, 290 aa), KSP35_RS23055 (WP_216998102.1, 298 aa), KSP35_RS23090 (WP_216998109.1, 298 aa), KSP35_RS23360 (WP_216998161.1, 342 aa)
  (1) uracil + FMNH2 + NADH + O2 = (Z)-3-ureidoacrylate + FMN + NAD(+) + H2O + H(+). (2) thymine + FMNH2 + NADH + O2 = (Z)-2-methylureidoacrylate + FMN + NAD(+) + H2O + H(+)
- PncA, Ureidoacrylate amidohydrolase (COG1335; EC 3.5.1.110): KSP35_RS09765 (WP_217001324.1, 216 aa), KSP35_RS16770 (WP_216996958.1, 186 aa), KSP35_RS18790 (WP_216997305.1, 194 aa)
  (1) (Z)-3-ureidoacrylate + H2O + H(+) = (Z)-3-aminoacrylate + NH4(+) + CO2. (2) (Z)-2-methylureidoacrylate + H2O + H(+) = (Z)-2-methylaminoacrylate + NH4(+) + CO2
- RidA, Enamine deaminase RidA (COG0251; EC 3.5.99.10): KSP35_RS17190 (WP_216997031.1, 117 aa)
  (1) 2-iminobutanoate + H2O = 2-oxobutanoate + NH4(+). (2) 2-iminopropanoate + H2O = pyruvate + NH4(+)
- NfnB, Malonic semialdehyde reductase (COG0778; EC 1.1.1.298): KSP35_RS02135 (WP_216998602.1, 205 aa), KSP35_RS07350 (WP_254127028.1, 328 aa), KSP35_RS10315 (WP_217001513.1, 198 aa), KSP35_RS16780 (WP_216996960.1, 214 aa), KSP35_RS21195 (WP_216997757.1, 238 aa), KSP35_RS22480 (WP_216997993.1, 222 aa)
  3-hydroxypropanoate + NADP(+) = 3-oxopropanoate + NADPH + H(+)
- YdfG, 3-hydroxy acid dehydrogenase (COG4221; 1.1.1.298;EC 1.1.1.381): KSP35_RS01075 (WP_216998405.1, 265 aa), KSP35_RS08460 (WP_217000855.1, 278 aa), KSP35_RS11620 (WP_217001976.1, 253 aa), KSP35_RS17985 (WP_216997168.1, 256 aa)
  3-hydroxypropanoate + NADP(+) = 3-oxopropanoate + NADPH + H(+); L-allo-threonine + NADP(+) = aminoacetone + CO2 + NADPH
- RutF, NADH-flavin reductase (COG1853; EC 1.5.1.42): KSP35_RS04465 (WP_216999289.1, 187 aa), KSP35_RS15075 (WP_216996647.1, 186 aa), KSP35_RS23295 (WP_216998148.1, 158 aa)
  FMNH2 + NAD(+) = FMN + NADH + 2 H(+)
Not found in this genome: UraA (COG2233)
